Lipoteichoic acid biosynthesis in Staphylococcus epidermidis RP62A

Class: Cell wall biogenesis. Proteins placed by automatic annotation (unreviewed entries).

Other members. Genes: dltD (SERP0521, Q5HQM7), dltB (SERP0519, Q5HQM9)
